Hydrogen sulfide biosynthesis in Modestobacter versicolor

Class: Sulfur metabolism. Proteins placed by automatic annotation (unreviewed entries).

Sub-pathway: sulfite from sulfate
Step 2 of 3: adenylyl-sulfate kinase (EC 2.7.1.25). Genes: cysC (DMO24_02775, A0A323VFE3)
  adenosine 5'-phosphosulfate + ATP = 3'-phosphoadenylyl sulfate + ADP + H(+) [RHEA:24152]
